MapMan bin: RNA biosynthesis > transcriptional regulation > Homeobox  transcription factor superfamily > transcription factor (WOX)
Species: Sequoiadendron giganteum
Database: MapMan bin assignment (PLAZA 5.0)
Identifier: 15.5.3.6
Parent bin: RNA biosynthesis > transcriptional regulation > Homeobox  transcription factor superfamily

Genes assigned to this bin (39):
SEGI_09303, SEGI_11640, SEGI_15513, SEGI_05318, SEGI_38461, SEGI_22190, SEGI_33146, SEGI_15938, SEGI_12313, SEGI_32009, SEGI_01779, SEGI_26822, SEGI_38600, SEGI_27436, SEGI_20070, SEGI_26105, SEGI_13616, SEGI_17071, SEGI_32698, SEGI_05875, SEGI_29704, SEGI_00926, SEGI_34992, SEGI_27975, SEGI_16162,
SEGI_39605, SEGI_01939, SEGI_21493, SEGI_11467, SEGI_13559, SEGI_21669, SEGI_28995, SEGI_32112, SEGI_06228, SEGI_13319, SEGI_10596, SEGI_02425, SEGI_14070, SEGI_38625
